Tetrahydrofolate biosynthesis in Lacticaseibacillus saniviri JCM 17471 = DSM 24301

Class: Cofactor biosynthesis. Proteins placed by automatic annotation (unreviewed entries).

Sub-pathway: 5,6,7,8-tetrahydrofolate from 7,8-dihydrofolate
Step 1 of 1: dihydrofolate reductase (EC 1.5.1.3). Genes: IV56_GL001403 (A0A0R2N1K5)
  (6S)-5,6,7,8-tetrahydrofolate + NADP(+) = 7,8-dihydrofolate + NADPH + H(+) [RHEA:15009]
